Pentose phosphate pathway in Cephaloticoccus primus

Class: Carbohydrate degradation. Proteins placed by automatic annotation (unreviewed entries).

Sub-pathway: D-glyceraldehyde 3-phosphate and beta-D-fructose 6-phosphate from D-ribose 5-phosphate and D-xylulose 5-phosphate (non-oxidative stage)
Step 2 of 3: transaldolase (EC 2.2.1.2). Genes: tal (AXK11_01610, A0A139STH1)
  D-sedoheptulose 7-phosphate + D-glyceraldehyde 3-phosphate = D-erythrose 4-phosphate + beta-D-fructose 6-phosphate [RHEA:17053]

Sub-pathway: D-ribulose 5-phosphate from D-glucose 6-phosphate (oxidative stage)
Step 1 of 3: glucose-6-phosphate dehydrogenase (NADP(+)) (EC 1.1.1.49); glucose-6-phosphate dehydrogenase [NAD(P)(+)] (EC 1.1.1.363). Genes: zwf (AXK11_05145, A0A139SMZ7)
  D-glucose 6-phosphate + NADP(+) = 6-phospho-D-glucono-1,5-lactone + NADPH + H(+) [RHEA:15841]
Step 3 of 3: phosphogluconate dehydrogenase (NADP(+)-dependent, decarboxylating) (EC 1.1.1.44). Genes: AXK11_01320 (A0A139SU74)
  6-phospho-D-gluconate + NADP(+) = D-ribulose 5-phosphate + CO2 + NADPH [RHEA:10116]
